MapMan bin: Amino acid metabolism > biosynthesis > serine family > glycine > serine hydroxymethyltransferase (SHM)
Species: Cardamine hirsuta
Database: MapMan bin assignment (PLAZA 5.0)
Identifier: 4.1.4.3.1
Parent bin: Amino acid metabolism > biosynthesis > serine family > glycine

Genes assigned to this bin (4):
CARHR022370, CARHR034990, CARHR179980, CARHR219820
